L-arginine biosynthesis in Robiginitalea biformata HTCC2501

Class: Amino-acid biosynthesis. Proteins placed by automatic annotation (unreviewed entries).

Sub-pathway: N(2)-acetyl-L-ornithine from L-glutamate
Step 2 of 4: acetylglutamate kinase (EC 2.7.2.8). Genes: argB (RB2501_08680, A4CJ56)
  N-acetyl-L-glutamate + ATP = N-acetyl-L-glutamyl 5-phosphate + ADP [RHEA:14629]
Step 3 of 4: N-acetyl-gamma-glutamyl-phosphate reductase (EC 1.2.1.38). Genes: argC (RB2501_08700, A4CJ60)
  N-acetyl-L-glutamate 5-semialdehyde + phosphate + NADP(+) = N-acetyl-L-glutamyl 5-phosphate + NADPH + H(+) [RHEA:21588]

Sub-pathway: carbamoyl phosphate from bicarbonate
Step 1 of 1: carbamoyl-phosphate synthase (glutamine-hydrolyzing) (EC 6.3.5.5). Genes: carA (RB2501_09995, A4CJW9)
  hydrogencarbonate + L-glutamine + 2 ATP + H2O = carbamoyl phosphate + L-glutamate + 2 ADP + phosphate + 2 H(+) [RHEA:18633]
  L-glutamine + H2O = L-glutamate + NH4(+) [RHEA:15889]

Sub-pathway: L-arginine from L-ornithine and carbamoyl phosphate
Step 3 of 3: argininosuccinate lyase (EC 4.3.2.1). Genes: argH (RB2501_08670, A4CJ54)
  2-(N(omega)-L-arginino)succinate = fumarate + L-arginine [RHEA:24020]

Not placed at a step:
Member: N-succinylornithine carbamoyltransferase (EC 2.1.3.11). Genes: argF' (RB2501_08685, A4CJ57)
  N(2)-succinyl-L-ornithine + carbamoyl phosphate = N(2)-succinyl-L-citrulline + phosphate + H(+) [RHEA:25884]
Other members. Genes: RB2501_08705 (A4CJ61)
